7-cyano-7-deazaguanine biosynthesis in Allochromatium palmeri

Class: Purine metabolism. Proteins placed by automatic annotation (unreviewed entries).

Member: 6-carboxytetrahydropterin synthase (EC 4.1.2.50). Genes: GJ668_00105 (A0A6N8E5N7), GJ668_07480 (A0A6N8EDF7)
  7,8-dihydroneopterin 3'-triphosphate + H2O = 6-carboxy-5,6,7,8-tetrahydropterin + triphosphate + acetaldehyde + 2 H(+) [RHEA:27966]
Member: 7-carboxy-7-deazaguanine synthase (EC 4.3.99.3). Genes: queE (GJ668_00110, A0A6N8E5N5)
  6-carboxy-5,6,7,8-tetrahydropterin + H(+) = 7-carboxy-7-carbaguanine + NH4(+) [RHEA:27974]
Member: 7-cyano-7-deazaguanine synthase (EC 6.3.4.20). Genes: queC (GJ668_00100, A0A6N8E7E6)
  7-carboxy-7-carbaguanine + NH4(+) + 2 ATP = 7-cyano-7-carbaguanine + 2 AMP + 2 diphosphate + 2 H(+) [RHEA:27982]
